Organism: Hydrocarboniphaga effusa AP103. Proteins placed by automatic annotation (unreviewed entries).

Member: 3-hydroxyisobutyrate dehydrogenase (EC 1.1.1.31). Genes: WQQ_20520 (I8TD57)
  3-hydroxy-2-methylpropanoate + NAD(+) = 2-methyl-3-oxopropanoate + NADH + H(+) [RHEA:17681]

Pathway: L-valine degradation (amino-acid degradation) in Hydrocarboniphaga effusa AP103.
